Peptide metabolism in Bifidobacterium scardovii JCM 12489
Subsystem of AGORA2 Bifidobacterium scardovii JCM 12489, a genome-scale metabolic model of Bifidobacterium scardovii JCM 12489, version 2.01. It holds 18 reactions and 3 genes.

1. Hydrolysis of L-alanyl-L-aspartate (ALAASP1c), EC 3.4.11.23
   L-alanyl-L-aspartate + Water <=> L-alanine + L-aspartate  (cytosol)
   Genes: g.239975.CDS.2067 or (g.239975.CDS.1359 or g.239975.CDS.545)

2. Hydrolysis of L-alanyl-L-glutamine (ALAGLN1c), EC 3.4.11.23
   L-alanyl-L-glutamine + Water <=> L-alanine + L-glutamine  (cytosol)
   Genes: g.239975.CDS.2067 or (g.239975.CDS.1359 or g.239975.CDS.545)

3. Hydrolysis of L-alanyl-L-glutamate (ALAGLU1c), EC 3.4.11.23
   L-alanyl-L-glutamate + Water <=> L-alanine + L-glutamate  (cytosol)
   Genes: g.239975.CDS.2067 or (g.239975.CDS.1359 or g.239975.CDS.545)

4. Hydrolysis of L-alanylglycine (ALAGLY1c), EC 3.4.11.23
   L-alanylglycine + Water <=> L-alanine + Glycine  (cytosol)
   Genes: g.239975.CDS.2067 or (g.239975.CDS.545 or g.239975.CDS.1359)

5. Hydrolysis of L-alanyl-L-histidine (ALAHIS1c), EC 3.4.11.23
   L-alanyl-L-histidine + Water <=> L-alanine + L-histidine  (cytosol)
   Genes: g.239975.CDS.2067 or (g.239975.CDS.545 or g.239975.CDS.1359)

6. Hydrolysis of L-alanyl-L-leucine (ALALEU1c), EC 3.4.11.23
   L-alanyl-L-leucine + Water <=> L-alanine + L-leucine  (cytosol)
   Genes: g.239975.CDS.2067 or (g.239975.CDS.1359 or g.239975.CDS.545)

7. Hydrolysis of L-alanyl-L-threonine (ALATHR1c), EC 3.4.11.23
   L-alanyl-L-threonine + Water <=> L-alanine + L-threonine  (cytosol)
   Genes: g.239975.CDS.2067 or (g.239975.CDS.545 or g.239975.CDS.1359)

8. Hydrolysis of L-methionyl-L-alanine (METALA1c), EC 3.4.11.23
   Water + L-methionyl-L-alanine <=> L-alanine + L-methionine  (cytosol)
   Genes: g.239975.CDS.2067 or (g.239975.CDS.545 or g.239975.CDS.1359)

9. Hydrolysis of Glycyl-L-methionine (GLYMET1c), EC 3.4.11.23
   Glycyl-L-methionine + Water <=> Glycine + L-methionine  (cytosol)
   Genes: g.239975.CDS.2067 or (g.239975.CDS.545 or g.239975.CDS.1359)

10. Hydrolysis of Glycyl-L-asparagine (GLYASN1c), EC 3.4.11.23
   Glycyl-L-asparagine + Water <=> L-asparagine + Glycine  (cytosol)
   Genes: g.239975.CDS.2067 or (g.239975.CDS.545 or g.239975.CDS.1359)

11. Hydrolysis of Glycyl-L-aspartate (GLYASP1c), EC 3.4.11.23
   Glycyl-L-aspartate + Water <=> L-aspartate + Glycine  (cytosol)
   Genes: g.239975.CDS.2067 or (g.239975.CDS.1359 or g.239975.CDS.545)

12. Hydrolysis of Glycyl-L-glutamine (GLYGLN1c), EC 3.4.11.23
   Glycyl-L-glutamine + Water <=> L-glutamine + Glycine  (cytosol)
   Genes: g.239975.CDS.2067 or (g.239975.CDS.1359 or g.239975.CDS.545)

13. Hydrolysis of Glycyl-L-glutamate (GLYGLU1c), EC 3.4.11.23
   Glycyl-L-glutamate + Water <=> L-glutamate + Glycine  (cytosol)
   Genes: g.239975.CDS.2067 or (g.239975.CDS.545 or g.239975.CDS.1359)

14. Hydrolysis of Glycylleucine (GLYLEUHYDROc), EC 3.4.11.2
   Glycylleucine + Water <=> Glycine + L-leucine  (cytosol)
   Genes: g.239975.CDS.2067 or (g.239975.CDS.1359 or g.239975.CDS.545)

15. Hydrolysis of Glycylphenylalanine (GLYPHEHYc), EC 3.4.11.2
   Glycylphenylalanine + Water <=> Glycine + L-phenylalanine  (cytosol)
   Genes: g.239975.CDS.2067 or (g.239975.CDS.545 or g.239975.CDS.1359)

16. Hydrolysis of Prolylglycine (GLYPROPRO1c), EC 3.4.13.18
   Glycylproline + Water <=> Glycine + L-proline  (cytosol)
   Genes: g.239975.CDS.2067 or (g.239975.CDS.545 or g.239975.CDS.1359)

17. Hydrolysis of Glycyl-L-tyrosine (GLYTYR1c), EC 3.4.11.23
   Glycyl-L-tyrosine + Water <=> Glycine + L-tyrosine  (cytosol)
   Genes: g.239975.CDS.2067 or (g.239975.CDS.545 or g.239975.CDS.1359)

18. Gly-Cys aminopeptidase (AMPTASEGC)
   Gly-Cys + Water => L-cysteine + Glycine  (cytosol)
   Genes: g.239975.CDS.2067 or (g.239975.CDS.1359 or g.239975.CDS.545)